A KEGG organism pathway
Organism: Rickettsia slovaca D-CWPP (Prokaryotes > Bacteria > Alphaproteobacteria > Rickettsia)
Derived from the reference map by orthology, which does not show that the pathway is active here.

Reactions:
- L-Leucine <=> 4-Methyl-2-oxopentanoate. L-Leucine + 2-Oxoglutarate <=> 4-Methyl-2-oxopentanoate + L-Glutamate (R01090, EC 2.6.1.42). Catalysed by branched-chain amino acid aminotransferase: MC3_03350.
- Enzyme N6-(dihydrolipoyl)lysine => Enzyme N6-(lipoyl)lysine. Enzyme N6-(dihydrolipoyl)lysine + NAD+ <=> Enzyme N6-(lipoyl)lysine + NADH + H+ (R07618, EC 1.8.1.4). Catalysed by dihydrolipoyl dehydrogenase: MC3_04300, MC3_06860.
- Propanoyl-CoA => (S)-Methylmalonyl-CoA. ATP + Propanoyl-CoA + HCO3- <=> ADP + Orthophosphate + (S)-Methylmalonyl-CoA (R01859, EC 6.4.1.3). Catalysed by propionyl-CoA carboxylase alpha subunit: MC3_05325; propionyl-CoA carboxylase beta subunit: MC3_05330.
- Acetyl-CoA <=> Acetoacetyl-CoA. 2 Acetyl-CoA <=> CoA + Acetoacetyl-CoA (R00238, EC 2.3.1.9). Catalysed by acetyl-CoA C-acetyltransferase: MC3_06360.
- Acetoacetate <=> Acetoacetyl-CoA. Succinyl-CoA + Acetoacetate <=> Succinate + Acetoacetyl-CoA (R00410, EC 2.8.3.5). Catalysed by 3-oxoacid CoA-transferase subunit A: MC3_05045; 3-oxoacid CoA-transferase subunit B: MC3_05050.
- L-Valine <=> 3-Methyl-2-oxobutanoic acid. L-Valine + 2-Oxoglutarate <=> 3-Methyl-2-oxobutanoic acid + L-Glutamate (R01214, EC 2.6.1.42). Catalysed by branched-chain amino acid aminotransferase: MC3_03350.
- L-Isoleucine <=> (S)-3-Methyl-2-oxopentanoic acid. L-Isoleucine + 2-Oxoglutarate <=> (S)-3-Methyl-2-oxopentanoic acid + L-Glutamate (R02199, EC 2.6.1.42). Catalysed by branched-chain amino acid aminotransferase: MC3_03350.

Name of this pathway: Valine, leucine and isoleucine degradation - Rickettsia slovaca D-CWPP
KEGG pathway rsw00280
Class: Metabolism > Amino acid metabolism
